L-proline biosynthesis in Sedimentisphaera salicampi

Class: Amino-acid biosynthesis. Proteins placed by automatic annotation (unreviewed entries).

Sub-pathway: L-glutamate 5-semialdehyde from L-glutamate
Step 1 of 2: glutamate 5-kinase (EC 2.7.2.11). Genes: proB (STSP1_01707, A0A1W6LNG3)
  L-glutamate + ATP = L-glutamyl 5-phosphate + ADP [RHEA:14877]
Step 2 of 2: glutamate-5-semialdehyde dehydrogenase (EC 1.2.1.41). Genes: proA (STSP1_01105, A0A1W6LLS9)
  L-glutamate 5-semialdehyde + phosphate + NADP(+) = L-glutamyl 5-phosphate + NADPH + H(+) [RHEA:19541]

Sub-pathway: L-proline from L-glutamate 5-semialdehyde
Step 1 of 1: pyrroline-5-carboxylate reductase (EC 1.5.1.2). Genes: proC (STSP1_01132, A0A1W6LLW0)
  L-proline + NAD(+) = (S)-1-pyrroline-5-carboxylate + NADH + 2 H(+) [RHEA:14105]
  L-proline + NADP(+) = (S)-1-pyrroline-5-carboxylate + NADPH + 2 H(+) [RHEA:14109]
